# Protein biosynthesis > organelle machinery > mitochondrial ribosome > small ribosomal subunit proteome > component mtRPS18

Organism: Phyllostachys edulis
Source: MapMan bin assignment (PLAZA 5.0)

Genes assigned to this bin (2):
- PH02Gene01553
- PH02Gene14866

Identifier: 17.7.1.2.16
Parent bin: Protein biosynthesis > organelle machinery > mitochondrial ribosome > small ribosomal subunit proteome
